Non-homologous end-joining - Hipposideros armiger (great roundleaf bat)
KEGG pathway hai03450
Organism: Hipposideros armiger (great roundleaf bat) (Eukaryotes > Animals > Mammals > Chiroptera)
Projected from a reference pathway through KEGG orthologs, so not all of it need apply to this organism.
Class: Genetic Information Processing > Replication and repair

[Genes]
* DNTT (109380941): DNA nucleotidylexotransferase isoform X1 [K00977; EC 2.7.7.31]
* POLL (109379628): DNA polymerase lambda isoform X1 [K03512; EC 2.7.7.7, 4.2.99.-]
* POLM (109373043): DNA-directed DNA/RNA polymerase mu isoform X1 [K03513; EC 2.7.7.7]
* FEN1 (109389960): flap endonuclease 1 [K04799; EC 3.1.-.-]
* PRKDC (109392680): DNA-dependent protein kinase catalytic subunit isoform X1 [K06642; EC 2.7.11.1]
* LIG4 (109393333): DNA ligase 4 isoform X1 [K10777; EC 6.5.1.1]
* MRE11 (109390555): double-strand break repair protein MRE11A [K10865]
* RAD50 (109382573): DNA repair protein RAD50 [K10866; EC 3.6.-.-]
* XRCC5 (109380542): X-ray repair cross-complementing protein 5 [K10885]
* XRCC4 (109388120): DNA repair protein XRCC4 isoform X1 [K10886]
* DCLRE1C (109393821): protein artemis isoform X1 [K10887; EC 3.1.-.-]
* NHEJ1 (109380601): non-homologous end-joining factor 1 isoform X1 [K10980]
